DUMP biosynthesis in Advenella kashmirensis W13003

Class: Pyrimidine metabolism. Proteins placed by automatic annotation (unreviewed entries).

Sub-pathway: dUMP from dCTP (dUTP route)
Step 1 of 2: dCTP deaminase (EC 3.5.4.13). Genes: dcd (W822_01400, V8QXZ0)
  dCTP + H2O + H(+) = dUTP + NH4(+) [RHEA:22680]
Step 2 of 2: dUTP diphosphatase (EC 3.6.1.23). Genes: dut (W822_22710, V8QLT3)
  dUTP + H2O = dUMP + diphosphate + H(+) [RHEA:10248]
